Protein biosynthesis > ribosome biogenesis > large ribosomal subunit (LSU) > LSU proteome > component RPL36
Oropetium thomaeum, MapMan bin assignment (PLAZA 5.0)

Identifier: 17.1.2.1.37
Parent bin: Protein biosynthesis > ribosome biogenesis > large ribosomal subunit (LSU) > LSU proteome

Genes assigned to this bin (3):
- Ot_Chr3_g18841
- Ot_Chr4_g23708
- Ot_Chr5_g04884
